Organism: Ilyomonas limi. Proteins placed by automatic annotation (unreviewed entries).

Sub-pathway: S-adenosyl-L-methionine from L-methionine
Step 1 of 1: methionine adenosyltransferase (EC 2.5.1.6). Genes: metK (FC093_09290, A0A4U3L180)
  L-methionine + ATP + H2O = S-adenosyl-L-methionine + phosphate + diphosphate [RHEA:21080]

Pathway: S-adenosyl-L-methionine biosynthesis (amino-acid biosynthesis) in Ilyomonas limi.
